Threonine and Lysine Metabolism in Lactobacillus apinorum Fhon13
Subsystem of EMBL GEMs Lactobacillus apinorum Fhon13, a genome-scale metabolic model of Lactobacillus apinorum Fhon13. It holds 4 reactions and 2 genes.
The model file names no subsystems; reactions are grouped by the subsystem or pathway that their identifiers have in BiGG, VMH, KEGG or MetaCyc, so a group may be only a fragment of its pathway.

1. L-allo-threonine dehydrogenase (ATHRDHr), EC 1.1.1.381
   L-Allo-threonine + Nicotinamide adenine dinucleotide phosphate ⇌ L-2-Amino-3-oxobutanoate + H+ + Nicotinamide adenine dinucleotide phosphate - reduced  (cytosol)

2. Succinyl-diaminopimelate desuccinylase (SDPDS), EC 3.5.1.18
   H2O + N-Succinyl-LL-2,6-diaminoheptanedioate → LL-2,6-Diaminoheptanedioate + Succinate  (cytosol)
   Genes: WP_053949933.1 or WP_053950420.1

3. Succinyldiaminopimelate transaminase (SDPTA), EC 2.6.1.17
   2-Oxoglutarate + N-Succinyl-LL-2,6-diaminoheptanedioate ⇌ L-Glutamate + N-Succinyl-2-L-amino-6-oxoheptanedioate  (cytosol)

4. Tetrahydrodipicolinate succinylase (THDPS), EC 2.3.1.117
   H2O + Succinyl-CoA + 2,3,4,5-Tetrahydrodipicolinate → Coenzyme A + N-Succinyl-2-L-amino-6-oxoheptanedioate  (cytosol)

Genes: WP_053949933.1, WP_053950420.1